D-alanine biosynthesis in Conexibacter arvalis

Class: Amino-acid biosynthesis. Proteins placed by automatic annotation (unreviewed entries).

Sub-pathway: D-alanine from L-alanine
Step 1 of 1: alanine racemase (EC 5.1.1.1). Genes: BDZ31_002053 (A0A840IC10), BDZ31_003215 (A0A840II30)
  L-alanine = D-alanine [RHEA:20249]
